A KEGG organism pathway
Organism: Rahnella aceris Y9602 (Prokaryotes > Bacteria > Enterobacteria > Rahnella)
Genes are placed on KEGG's reference pathway by orthology. The organism may not use every step.

Reactions
* 5-Oxopentanoate <=> Glutarate. 5-Oxopentanoate + NAD+ + H2O <=> Glutarate + NADH + H+ (R02401, EC 1.2.1.20). Catalysed by succinate-semialdehyde dehydrogenase / glutarate-semialdehyde dehydrogenase: Rahaq_3067, Rahaq_4002.
* Crotonoyl-CoA => (S)-3-Hydroxybutanoyl-CoA. (S)-3-Hydroxybutanoyl-CoA <=> Crotonoyl-CoA + H2O (R03026, EC 4.2.1.17). Catalysed by 3-hydroxyacyl-CoA dehydrogenase / enoyl-CoA hydratase / 3-hydroxybutyryl-CoA epimerase: Rahaq_1207; 3-hydroxyacyl-CoA dehydrogenase / enoyl-CoA hydratase / 3-hydroxybutyryl-CoA epimerase / enoyl-CoA isomerase: Rahaq_4149.
* (S)-3-Hydroxybutanoyl-CoA <=> Acetoacetyl-CoA. (S)-3-Hydroxybutanoyl-CoA + NAD+ <=> Acetoacetyl-CoA + NADH + H+ (R01975, EC 1.1.1.35). Catalysed by 3-hydroxyacyl-CoA dehydrogenase / enoyl-CoA hydratase / 3-hydroxybutyryl-CoA epimerase: Rahaq_1207; 3-hydroxyacyl-CoA dehydrogenase / enoyl-CoA hydratase / 3-hydroxybutyryl-CoA epimerase / enoyl-CoA isomerase: Rahaq_4149.
* L-Lysine <=> D-Lysine (R00460, EC 5.1.1.10). Catalysed by amino-acid racemase: Rahaq_1128.
* (R)-2-Hydroxyglutarate <=> 2-Oxoglutarate (R13036, EC 1.1.-.-). Catalysed by (R)-2-hydroxyglutarate dehydrogenase: Rahaq_2802.
* [Dihydrolipoyllysine-residue succinyltransferase] S-glutaryldihydrolipoyllysine => Glutaryl-CoA. Glutaryl-CoA + Enzyme N6-(dihydrolipoyl)lysine <=> CoA + [Dihydrolipoyllysine-residue succinyltransferase] S-glutaryldihydrolipoyllysine (R02571, EC 2.3.1.61). Catalysed by 2-oxoglutarate dehydrogenase E2 component (dihydrolipoamide succinyltransferase): Rahaq_3148.
* Enzyme N6-(dihydrolipoyl)lysine => Enzyme N6-(lipoyl)lysine. Enzyme N6-(dihydrolipoyl)lysine + NAD+ <=> Enzyme N6-(lipoyl)lysine + NADH + H+ (R07618, EC 1.8.1.4). Catalysed by dihydrolipoyl dehydrogenase: Rahaq_3703.
* L-Lysine => Cadaverine. L-Lysine <=> Cadaverine + CO2 (R00462, EC 4.1.1.18). Catalysed by lysine decarboxylase: Rahaq_0880.
* D-Lysine <=> 6-Amino-2-oxohexanoate. D-Lysine + 2-Oxo acid <=> 6-Amino-2-oxohexanoate + D-Amino acid (R02851, EC 2.6.1.21). Catalysed by D-alanine transaminase: Rahaq_2437.

The pathway described above: Lysine degradation - Rahnella aceris Y9602
KEGG pathway rah00310
Class: Metabolism > Amino acid metabolism
